AGORA2 Xanthomonas massiliensis CSUR P2129: genome-scale metabolic model of Xanthomonas massiliensis CSUR P2129 (version 2.01)
AGORA2 reconstructs the metabolism of human-associated microbes: drafts from KBase/ModelSEED refined with the DEMETER pipeline (Heinken et al. 2023, PMID 36658342).

The model has 1262 reactions, 1220 metabolites and 649 genes. Metabolites by compartment: cytosol 1034, extracellular space 93, periplasm 93.

Subsystems (reactions, genes):
- Transport, periplasmatic: 194, 0
- Fatty acid synthesis: 125, 21
- Exchange/demand reaction: 101, 98
- Glycerophospholipid metabolism: 96, 16
- Nucleotide interconversion: 69, 37
- Cell wall biosynthesis: 43, 28
- Valine, leucine, and isoleucine metabolism: 38, 29
- Lipopolysaccharide biosynthesis: 30, 12
- Glycolysis/gluconeogenesis: 28, 29
- Fatty acid oxidation: 23, 13
- Arginine and proline metabolism: 22, 17
- Methionine and cysteine metabolism: 22, 26
- Folate metabolism: 22, 17
- Glycine, serine, alanine, and threonine metabolism: 22, 25
- Pyruvate metabolism: 21, 28
- Ubiquinone and other terpenoid-quinone biosynthesis: 19, 5
- Peptide metabolism: 18, 6
- Pentose phosphate pathway: 17, 17
- Histidine metabolism: 17, 20
- Citric acid cycle: 16, 15
- Phenylalanine metabolism: 16, 22
- Tryptophan metabolism: 15, 15
- NAD metabolism: 14, 15
- Purine synthesis: 13, 11
- Terpenoid backbone biosynthesis: 13, 8
- Pyrimidine catabolism: 11, 10
- CoA synthesis: 11, 8
- Vitamin B2 metabolism: 11, 12
- Reactions with no subsystem: 11, 4
- Glyoxylate and dicarboxylate metabolism: 10, 12
- Lysine metabolism: 10, 8
- Vitamin B6 metabolism: 9, 6
- Vitamin B12 metabolism: 9, 4
- Aminosugar metabolism: 9, 11
- Glutamate metabolism: 9, 11
- Heme synthesis: 9, 8
- Benzoate degradation: 8, 10
- Tyrosine metabolism: 8, 10
- Butanoate metabolism: 8, 10
- Glutathione metabolism: 8, 15
- Propanoate metabolism: 8, 8
- Alanine and aspartate metabolism: 8, 8
- Pyrimidine synthesis: 8, 8
- Purine catabolism: 7, 8
- Urea cycle: 6, 8
- Starch and sucrose metabolism: 5, 6
- Cholesterol metabolism: 5, 4
- Pentose and glucuronate interconversions: 4, 4
- Beta-alanine metabolism: 4, 4
- Nucleotide salvage pathway: 4, 3
- Biotin metabolism: 4, 4
- Tetrahydrobiopterin metabolism: 4, 3
- Fructose and mannose metabolism: 4, 3
- Aminobenzoate degradation: 3, 5
- Galactose metabolism: 3, 4
- tRNA Charging: 3, 3
- Inositol phosphate metabolism: 3, 1
- Others: 3, 3
- ROS detoxification: 3, 7
- Unassigned: 3, 2
- Methane metabolism: 2, 1
- Nucleotide sugar metabolism: 2, 2
- Thiamine metabolism: 2, 1
- Transport, extracellular: 1, 0
- Ascorbate and aldarate metabolism: 1, 1
- Miscellaneous: 1, 2
- Geraniol degradation: 1, 2
- Squalene and cholesterol synthesis: 1, 1
- Oxidative phosphorylation: 1, 1
- Drug metabolism: 1, 0
- Sulfur metabolism: 1, 4
- CoA catabolism: 1, 1